# Nitrogen metabolism - Pseudomonas corrugata
KEGG pathway pcg00910
Organism: Pseudomonas corrugata (Prokaryotes > Bacteria > other Gammaproteobacteria > Pseudomonas)
Derived from the reference map by orthology, which does not show that the pathway is active here.
Only part of this genome's gene assignments is listed here.
Class: Metabolism > Energy metabolism

The biological process of the nitrogen cycle is a complex interplay among different microorganisms catalyzing different reactions, where nitrogen is found in various oxidation states ranging from +5 in nitrate to -3 in ammonia. The core nitrogen cycle involves four reduction pathways and two oxidation pathways. Nitrogen fixation is the process of reducing atmospheric molecular nitrogen to ammonia, a biologically useful reduced form incorporated into amino acids and other vital compounds. The ability of fixing atmospheric nitrogen by the nitrogenase enzyme complex is present in restricted prokaryotes (diazotrophs). The other reduction pathways are assimilatory nitrate reduction and dissimilatory nitrate reduction both for conversion to ammonia, and denitrification. Denitrification is a respiration in which nitrate or nitrite is reduced as a terminal electron acceptor under low oxygen or anoxic conditions, producing gaseous nitrogen compounds (N2, NO and N2O) to the atmosphere. The two oxidation pathways are nitrification and anaerobic ammonium oxidation (anammox). Nitrification is the oxidation of ammonia (NH3) with oxygen into nitrite followed by the oxidation of nitrite into nitrate. The first step is performed by ammonia-oxidizing microorganisms (e.g., Nitrosomonas and Nitrosococcus) and the second step by nitrite-oxidizing microorganisms (e.g., Nitrobacter). Anammox is a biochemical process of oxidizing ammonium (NH4+) into dinitrogen gas (N2) using nitrite as an electron acceptor. It occurs in the anammoxosome, a membrane bound compartment inside the cytoplasm, of anammox bacteria (e.g., Planctomycetes).

## Dissimilatory nitrate reduction, nitrate => ammonia (module M00530, complete in this genome)
1) Nitrate => Nitrite. Nitrite + Acceptor + H2O <=> Nitrate + Reduced acceptor (R00798, EC 1.7.99.-). Catalysed by nitrate reductase / nitrite oxidoreductase, alpha subunit: narZ (AXG94_03385); nitrate reductase / nitrite oxidoreductase, beta subunit: narH (AXG94_03380); assimilatory nitrate reductase catalytic subunit: AXG94_24365; nitrate reductase gamma subunit: AXG94_03370. Alternatively: Nitrate + Hydroquinone <=> Nitrite + Quinone + H2O (R09497, EC 1.7.5.1). Catalysed by nitrate reductase / nitrite oxidoreductase, alpha subunit: narZ; nitrate reductase / nitrite oxidoreductase, beta subunit: narH; nitrate reductase gamma subunit: AXG94_03370.
2) Nitrite => Ammonia. Reaction R00787 or R05712.

## Further reactions
* Ammonia => L-Glutamine. ATP + L-Glutamate + Ammonia <=> ADP + Orthophosphate + L-Glutamine (R00253, EC 6.3.1.2). Catalysed by glutamine synthetase: AXG94_08385, AXG94_13865, AXG94_13870, glnA (AXG94_16985), AXG94_22715, AXG94_25325.
* L-Glutamate <=> Ammonia. L-Glutamate + NADP+ + H2O <=> 2-Oxoglutarate + Ammonia + NADPH + H+ (R00248, EC 1.4.1.13). Catalysed by glutamate synthase (NADPH) large chain: gltB (AXG94_17310).
* L-Glutamine => L-Glutamate. 2 L-Glutamate + NADP+ <=> L-Glutamine + 2-Oxoglutarate + NADPH + H+ (R00114, EC 1.4.1.13). Catalysed by glutamate synthase (NADPH) large chain: gltB.
* CO2 => HCO3-. HCO3- + H+ <=> CO2 + H2O (R10092, EC 4.2.1.1). Catalysed by carbonic anhydrase: AXG94_04905, AXG94_10710.

## Other genes on the map
* AXG94_03390: nitrate/nitrite transporter NarK [K02575]
* AXG94_03395: MFS transporter [K02575]
* AXG94_24385: MFS transporter [K02575]

## Modules complete in this genome
* Denitrification, nitrate => nitrogen (M00529)
* Assimilatory nitrate reduction, nitrate => ammonia (M00531)
* Dissimilatory nitrate reduction, nitrate => ammonia (M00530)
